IMP biosynthesis via salvage pathway in Thermus thermophilus HB27

Class: Purine metabolism. Proteins placed by automatic annotation (unreviewed entries).

Sub-pathway: IMP from hypoxanthine
Step 1 of 1: hypoxanthine phosphoribosyltransferase (EC 2.4.2.8). Genes: TT_C1766 (Q72GT2)
  IMP + diphosphate = hypoxanthine + 5-phospho-alpha-D-ribose 1-diphosphate [RHEA:17973]
  GMP + diphosphate = guanine + 5-phospho-alpha-D-ribose 1-diphosphate [RHEA:25424]
